Glyoxylate cycle in Phoenix dactylifera

Class: Carbohydrate metabolism. Proteins placed by automatic annotation (unreviewed entries).

Sub-pathway: (S)-malate from isocitrate
Step 1 of 2: isocitrate lyase (EC 4.1.3.1). Genes: LOC103716821 (A0A8B7CNY0)
  D-threo-isocitrate = glyoxylate + succinate [RHEA:13245]
Step 2 of 2: malate synthase (EC 2.3.3.9). Genes: Q94G77, LOC103715867 (A0A8B9B1R0)
  glyoxylate + acetyl-CoA + H2O = (S)-malate + CoA + H(+) [RHEA:18181]
